AMP biosynthesis via salvage pathway in Nitrosococcus wardiae

Class: Purine metabolism. Proteins placed by automatic annotation (unreviewed entries).

Sub-pathway: AMP from ADP
Step 1 of 1: adenylate kinase (EC 2.7.4.3). Genes: adk (E3U44_01955, A0A4V1AVK0)
  AMP + ATP = 2 ADP [RHEA:12973]

Sub-pathway: AMP from adenine
Step 1 of 1: adenine phosphoribosyltransferase (EC 2.4.2.7). Genes: apt (E3U44_10255, A0A4P7C030)
  AMP + diphosphate = 5-phospho-alpha-D-ribose 1-diphosphate + adenine [RHEA:16609]
